Nucleotide metabolism > purines > extracellular ATP
Triticum turgidum, MapMan bin assignment (PLAZA 5.0)

Identifier: 6.1.6
Parent bin: Nucleotide metabolism > purines
Child terms with annotated genes: Nucleotide metabolism > purines > extracellular ATP > ATP exporter (ANT1) (1); Nucleotide metabolism > purines > extracellular ATP > apyrase (APY) (3); Nucleotide metabolism > purines > extracellular ATP > adenosine proton symporter (ENT3) (3); Nucleotide metabolism > purines > extracellular ATP > nucleoside hydrolase (NSH3) (7); Nucleotide metabolism > purines > extracellular ATP > adenine uptake transporter (AZG) (3)

Nucleotide metabolism > purines > extracellular ATP > ATP exporter (ANT1) (1):
TRITD1Av1G204510

Nucleotide metabolism > purines > extracellular ATP > apyrase (APY) (3):
TRITD7Bv1G089910 TRITD6Av1G031100 TRITD6Bv1G044990

Nucleotide metabolism > purines > extracellular ATP > adenosine proton symporter (ENT3) (3):
TRITD2Bv1G086310, TRITD2Av1G078160, TRITD2Bv1G086200

Nucleotide metabolism > purines > extracellular ATP > nucleoside hydrolase (NSH3) (7):
TRITD1Av1G161810, TRITD1Av1G161920, TRITD1Av1G163010, TRITD1Bv1G147550, TRITD1Bv1G147560, TRITD1Bv1G147610, TRITD1Bv1G148990

Nucleotide metabolism > purines > extracellular ATP > adenine uptake transporter (AZG) (3):
TRITD1Av1G018080, TRITD1Bv1G021290, TRITD4Bv1G025740
